# Aminoacyl-tRNA biosynthesis - Crassaminicella indica
KEGG pathway cras00970
Organism: Crassaminicella indica (Prokaryotes > Bacteria > Clostridia > Crassaminicella)
Projected from a reference pathway through KEGG orthologs, so not all of it need apply to this organism.
Class: Genetic Information Processing > Translation

Reactions:
  L-Tyrosine => L-Tyrosyl-tRNA(Tyr). ATP + L-Tyrosine + tRNA(Tyr) <=> AMP + Diphosphate + L-Tyrosyl-tRNA(Tyr) (R02918, EC 6.1.1.1). Catalysed by tyrosyl-tRNA synthetase: tyrS (KVH43_05490).
  L-Alanine => L-Alanyl-tRNA. ATP + L-Alanine + tRNA(Ala) <=> AMP + Diphosphate + L-Alanyl-tRNA (R03038, EC 6.1.1.7). Catalysed by alanyl-tRNA synthetase: alaS (KVH43_11530), KVH43_12890.
  L-Arginine => L-Arginyl-tRNA(Arg). ATP + L-Arginine + tRNA(Arg) <=> AMP + Diphosphate + L-Arginyl-tRNA(Arg) (R03646, EC 6.1.1.19). Catalysed by arginyl-tRNA synthetase: argS (KVH43_00670).
  L-Asparagine => L-Asparaginyl-tRNA(Asn). ATP + L-Asparagine + tRNA(Asn) <=> AMP + Diphosphate + L-Asparaginyl-tRNA(Asn) (R03648, EC 6.1.1.22). Catalysed by asparaginyl-tRNA synthetase: asnS (KVH43_06150).
  L-Cysteine => L-Cysteinyl-tRNA(Cys). ATP + L-Cysteine + tRNA(Cys) <=> AMP + Diphosphate + L-Cysteinyl-tRNA(Cys) (R03650, EC 6.1.1.16). Catalysed by cysteinyl-tRNA synthetase: cysS (KVH43_06270).
  L-Glutamate => L-Glutamyl-tRNA(Gln). ATP + L-Glutamate + tRNA(Gln) <=> AMP + Diphosphate + L-Glutamyl-tRNA(Gln) (R03651, EC 6.1.1.24). Catalysed by nondiscriminating glutamyl-tRNA synthetase: gltX (KVH43_06260).
  L-Glutamine => Glutaminyl-tRNA. ATP + L-Glutamine + tRNA(Gln) <=> AMP + Diphosphate + Glutaminyl-tRNA (R03652, EC 6.1.1.18). Catalysed by glutaminyl-tRNA synthetase: KVH43_06275.
  Glycine => Glycyl-tRNA(Gly). ATP + Glycine + tRNA(Gly) <=> AMP + Diphosphate + Glycyl-tRNA(Gly) (R03654, EC 6.1.1.14). Catalysed by glycyl-tRNA synthetase: KVH43_10075.
  L-Histidine => L-Histidyl-tRNA(His). ATP + L-Histidine + tRNA(His) <=> AMP + Diphosphate + L-Histidyl-tRNA(His) (R03655, EC 6.1.1.21). Catalysed by histidyl-tRNA synthetase: hisS (KVH43_11360).
  L-Isoleucine => L-Isoleucyl-tRNA(Ile). ATP + L-Isoleucine + tRNA(Ile) <=> AMP + Diphosphate + L-Isoleucyl-tRNA(Ile) (R03656, EC 6.1.1.5). Catalysed by isoleucyl-tRNA synthetase: ileS (KVH43_09020).
  L-Leucine => L-Leucyl-tRNA. ATP + L-Leucine + tRNA(Leu) <=> AMP + Diphosphate + L-Leucyl-tRNA (R03657, EC 6.1.1.4). Catalysed by leucyl-tRNA synthetase: leuS (KVH43_11180).
  L-Lysine => L-Lysyl-tRNA. ATP + L-Lysine + tRNA(Lys) <=> AMP + Diphosphate + L-Lysyl-tRNA (R03658, EC 6.1.1.6). Catalysed by lysyl-tRNA synthetase, class II: lysS (KVH43_06095).
  L-Methionine => L-Methionyl-tRNA. ATP + L-Methionine + tRNA(Met) <=> AMP + Diphosphate + L-Methionyl-tRNA (R03659, EC 6.1.1.10). Catalysed by methionyl-tRNA synthetase: metG (KVH43_03870).
  L-Methionyl-tRNA + 10-Formyltetrahydrofolate <=> Tetrahydrofolate + N-Formylmethionyl-tRNA (R03940, EC 2.1.2.9). Catalysed by methionyl-tRNA formyltransferase: fmt (KVH43_10930).
  L-Phenylalanine => L-Phenylalanyl-tRNA(Phe). ATP + L-Phenylalanine + tRNA(Phe) <=> AMP + Diphosphate + L-Phenylalanyl-tRNA(Phe) (R03660, EC 6.1.1.20). Catalysed by phenylalanyl-tRNA synthetase alpha chain: pheS (KVH43_00765); phenylalanyl-tRNA synthetase beta chain: pheT (KVH43_00760).
  L-Proline => L-Prolyl-tRNA(Pro). ATP + L-Proline + tRNA(Pro) <=> AMP + Diphosphate + L-Prolyl-tRNA(Pro) (R03661, EC 6.1.1.15). Catalysed by prolyl-tRNA synthetase: proS (KVH43_06250), proS (KVH43_06255).
  L-Serine => L-Seryl-tRNA(Ser). ATP + L-Serine + tRNA(Ser) <=> AMP + Diphosphate + L-Seryl-tRNA(Ser) (R03662, EC 6.1.1.11). Catalysed by seryl-tRNA synthetase: serS (KVH43_04285).
  L-Threonine => L-Threonyl-tRNA(Thr). ATP + L-Threonine + tRNA(Thr) <=> AMP + Diphosphate + L-Threonyl-tRNA(Thr) (R03663, EC 6.1.1.3). Catalysed by threonyl-tRNA synthetase: thrS (KVH43_00825).
  L-Tryptophan => L-Tryptophanyl-tRNA(Trp). ATP + L-Tryptophan + tRNA(Trp) <=> AMP + Diphosphate + L-Tryptophanyl-tRNA(Trp) (R03664, EC 6.1.1.2). Catalysed by tryptophanyl-tRNA synthetase: trpS (KVH43_04790).
  L-Valine => L-Valyl-tRNA(Val). ATP + L-Valine + tRNA(Val) <=> AMP + Diphosphate + L-Valyl-tRNA(Val) (R03665, EC 6.1.1.9). Catalysed by valyl-tRNA synthetase: KVH43_09195.
  L-Aspartate => L-Aspartyl-tRNA(Asp). tRNA(Asp) + L-Aspartate + ATP <=> L-Aspartyl-tRNA(Asp) + Diphosphate + AMP (R05577, EC 6.1.1.12). Catalysed by aspartyl-tRNA synthetase: aspS (KVH43_11365).
  L-Glutamate => L-Glutamyl-tRNA(Glu). tRNA(Glu) + L-Glutamate + ATP <=> L-Glutamyl-tRNA(Glu) + Diphosphate + AMP (R05578, EC 6.1.1.24). Catalysed by nondiscriminating glutamyl-tRNA synthetase: gltX.
  L-Serine => L-Seryl-tRNA(Sec). ATP + L-Serine + tRNA(Sec) <=> AMP + Diphosphate + L-Seryl-tRNA(Sec) (R08218, EC 6.1.1.11). Catalysed by seryl-tRNA synthetase: serS.
  L-Seryl-tRNA(Sec) => L-Selenocysteinyl-tRNA(Sec). L-Seryl-tRNA(Sec) + Selenophosphoric acid <=> L-Selenocysteinyl-tRNA(Sec) + Orthophosphate (R08219, EC 2.9.1.1). Catalysed by L-seryl-tRNA(Ser) seleniumtransferase: selA (KVH43_11225).

Other genes on the map:
  KVH43_00430: tRNA-Ala [K14218]
  KVH43_00615: tRNA-Ala [K14218]
  KVH43_01675: tRNA-Ala [K14218]
  KVH43_02610: tRNA-Ala [K14218]
  KVH43_02700: tRNA-Ala [K14218]
  KVH43_02725: tRNA-Ala [K14218]
  KVH43_03960: tRNA-Ala [K14218]
  KVH43_05770: tRNA-Ala [K14218]
  KVH43_06105: tRNA-Ala [K14218]
  KVH43_00365: tRNA-Arg [K14219]
  KVH43_00450: tRNA-Arg [K14219]
  KVH43_00530: tRNA-Arg [K14219]
  KVH43_01630: tRNA-Arg [K14219]
  KVH43_01720: tRNA-Arg [K14219]
  KVH43_01740: tRNA-Arg [K14219]
  KVH43_02640: tRNA-Arg [K14219]
  KVH43_05175: tRNA-Arg [K14219]
  KVH43_00415: tRNA-Asn [K14220]
  KVH43_00525: tRNA-Asn [K14220]
  KVH43_00600: tRNA-Asn [K14220]
  KVH43_02595: tRNA-Asn [K14220]
  KVH43_02685: tRNA-Asn [K14220]
  KVH43_00390: tRNA-Asp [K14221]
  KVH43_00495: tRNA-Asp [K14221]
  KVH43_00575: tRNA-Asp [K14221]
  KVH43_00920: tRNA-Asp [K14221]
  KVH43_01645: tRNA-Asp [K14221]
  KVH43_02660: tRNA-Asp [K14221]
  KVH43_00455: tRNA-Cys [K14222]
  KVH43_00535: tRNA-Cys [K14222]
  KVH43_00905: tRNA-Cys [K14222]
  KVH43_00360: tRNA-Gln [K14223]
  KVH43_00465: tRNA-Gln [K14223]
  KVH43_00545: tRNA-Gln [K14223]
  KVH43_01625: tRNA-Gln [K14223]
  KVH43_00400: tRNA-Glu [K14224]
  KVH43_00505: tRNA-Glu [K14224]
  KVH43_00585: tRNA-Glu [K14224]
  KVH43_01655: tRNA-Glu [K14224]
  KVH43_02590: tRNA-Glu [K14224]
  KVH43_02670: tRNA-Glu [K14224]
  KVH43_00370: tRNA-Gly [K14225]
  KVH43_00375: tRNA-Gly [K14225]
  KVH43_00475: tRNA-Gly [K14225]
  KVH43_00480: tRNA-Gly [K14225]
  KVH43_00555: tRNA-Gly [K14225]
  KVH43_00560: tRNA-Gly [K14225]
  KVH43_00910: tRNA-Gly [K14225]
  KVH43_01635: tRNA-Gly [K14225]
  KVH43_01725: tRNA-Gly [K14225]
  KVH43_01745: tRNA-Gly [K14225]
  KVH43_02575: tRNA-Gly [K14225]
  KVH43_08605: tRNA-Gly [K14225]
  KVH43_00470: tRNA-His [K14226]
  KVH43_00550: tRNA-His [K14226]
  KVH43_01735: tRNA-His [K14226]
  KVH43_00325: tRNA-Ile [K14227]
  KVH43_01605: tRNA-Ile [K14227]
  KVH43_00410: tRNA-Leu [K14228]
  KVH43_00520: tRNA-Leu [K14228]
  KVH43_00595: tRNA-Leu [K14228]
  KVH43_02580: tRNA-Leu [K14228]
  KVH43_02645: tRNA-Leu [K14228]
  KVH43_02680: tRNA-Leu [K14228]
  KVH43_05790: tRNA-Leu [K14228]
  KVH43_10185: tRNA-Leu [K14228]
  KVH43_10240: tRNA-Leu [K14228]
  KVH43_00355: tRNA-Lys [K14229]
  KVH43_00460: tRNA-Lys [K14229]
  KVH43_00540: tRNA-Lys [K14229]
  KVH43_01620: tRNA-Lys [K14229]
  KVH43_01730: tRNA-Lys [K14229]
  KVH43_02635: tRNA-Lys [K14229]
  KVH43_04475: tRNA-Lys [K14229]
  KVH43_00320: tRNA-Ile [K14230]
  KVH43_00340: tRNA-Ile [K14230]
  KVH43_00405: tRNA-Met [K14230]
  KVH43_00510: tRNA-Met [K14230]
  KVH43_00515: tRNA-Met [K14230]
  KVH43_00590: tRNA-Met [K14230]
  KVH43_01600: tRNA-Ile [K14230]
  KVH43_01660: tRNA-Met [K14230]
  KVH43_02675: tRNA-Met [K14230]
  KVH43_09690: tRNA-Met [K14230]
  KVH43_00315: tRNA-Phe [K14231]
  KVH43_00915: tRNA-Phe [K14231]
  KVH43_01595: tRNA-Phe [K14231]
  KVH43_02620: tRNA-Phe [K14231]
  KVH43_00330: tRNA-Pro [K14232]
  KVH43_01610: tRNA-Pro [K14232]
  KVH43_01750: tRNA-Pro [K14232]
  KVH43_01755: tRNA-Pro [K14232]
  KVH43_02625: tRNA-Pro [K14232]
  KVH43_10825: tRNA-Pro [K14232]
  KVH43_00345: tRNA-Ser [K14233]
  KVH43_00350: tRNA-Ser [K14233]
  KVH43_02630: tRNA-Ser [K14233]
  KVH43_05400: tRNA-Ser [K14233]
  KVH43_05795: tRNA-Ser [K14233]
  KVH43_00385: tRNA-Thr [K14234]
  KVH43_00490: tRNA-Thr [K14234]
  KVH43_00570: tRNA-Thr [K14234]
  KVH43_01640: tRNA-Thr [K14234]
  KVH43_02655: tRNA-Thr [K14234]
  KVH43_04480: tRNA-Thr [K14234]
  KVH43_04485: tRNA-Thr [K14234]
  KVH43_06310: tRNA-Thr [K14234]
  KVH43_00335: tRNA-Trp [K14235]
  KVH43_01615: tRNA-Trp [K14235]
  KVH43_00380: tRNA-Tyr [K14236]
  KVH43_00485: tRNA-Tyr [K14236]
  KVH43_00565: tRNA-Tyr [K14236]
  KVH43_02650: tRNA-Tyr [K14236]
  KVH43_00395: tRNA-Val [K14237]
  KVH43_00500: tRNA-Val [K14237]
  KVH43_00580: tRNA-Val [K14237]
  KVH43_01650: tRNA-Val [K14237]
  KVH43_02585: tRNA-Val [K14237]
  KVH43_02665: tRNA-Val [K14237]
  KVH43_05785: tRNA-Val [K14237]
  KVH43_11250: tRNA-Sec [K14238]
